# Lipid metabolism > fatty acid metabolism > acetyl-CoA carboxylation

Organism: Arabidopsis thaliana
Source: MapMan bin assignment (MapMan store resource 532)

Lipid metabolism > fatty acid metabolism > acetyl-CoA carboxylation > monomeric acetyl-CoA carboxylase (ACC) (2):
ACC1, ACC2

Lipid metabolism > fatty acid metabolism > acetyl-CoA carboxylation > polymeric acetyl-CoA carboxylase complex (11):
AT3G15690 AT1G52670 CAC3 AT3G56130 CAC2 BCCP2 AT1G42960 CAC1 AT3G02900 accD AT5G16660

Identifier: 5.1.3
Parent bin: Lipid metabolism > fatty acid metabolism
Child terms with annotated genes: Lipid metabolism > fatty acid metabolism > acetyl-CoA carboxylation > monomeric acetyl-CoA carboxylase (ACC) (2); Lipid metabolism > fatty acid metabolism > acetyl-CoA carboxylation > polymeric acetyl-CoA carboxylase complex (11)
